Peptidoglycan biosynthesis in Dialister hominis
Subsystem of 2582419.3 (emmamglass/ProbioticsAndWomensHealth), a genome-scale metabolic model of Dialister hominis. It holds 8 reactions and 10 genes.
The model file names no subsystems; reactions are grouped by the subsystem or pathway that their identifiers have in BiGG, VMH, KEGG or MetaCyc, so a group may be only a fragment of its pathway.
The model names genes by KEGG entries, such as pbk:Back11_54670. These are probably homologs, not this organism's own genes.

- Bactoprenyl diphosphate + H2O => Phosphate + 2 H+ + Undecaprenylphosphate in the cytosol. Undecaprenyl-diphosphate phosphohydrolase (EC 3.6.1.27), encoded by pbk:Back11_54670 or dho:Dia5BBH33_10130 or cpr:CPR_1102 or cpe:CPE1026.
- UDPMurAc(oyl-L-Ala-D-gamma-Glu-L-Lys-D-Ala-D-Ala) + Undecaprenylphosphate <=> MurAc(oyl-L-Ala-D-gamma-Glu-L-Lys-D-Ala-D-Ala)-diphospho- undecaprenol + UMP in the cytosol. Udpmurac(Oyl-L-Ala-D-Gamma-Glu-L-Lys-D-Ala-D-Ala):Undecaprenyl-Phosphate Phospho-N-Acetylmuramoyl-Pentapeptide-Transferase (EC 2.7.8.13), encoded by dho:Dia5BBH33_09810.
- UDP-N-acetylmuramoyl-L-alanyl-D-glutamyl-6-carboxy-L-lysyl-D-alanyl- D-alanine + Undecaprenylphosphate <=> UMP + Undecaprenyl-diphospho-N-acetylmuramoyl-L-alanyl-D-glutamyl-meso-2-6-diaminopimeloyl-D-alanyl-D-alanine in the cytosol. Udp-N-Acetylmuramoyl-L-Alanyl-Gamma-D-Glutamyl-Meso-2,6-Diaminopimeloyl-D-Alanyl-D-Alanine:Undecaprenyl-Phosphate Phospho-N-Acetylmuramoyl-Pentapeptide-Transferase (EC 2.7.8.13), encoded by dho:Dia5BBH33_09810.
- Undecaprenyl-diphospho-N-acetylmuramoyl-L-alanyl-D-glutamyl-meso-2-6-diaminopimeloyl-D-alanyl-D-alanine + UDP-N-acetylglucosamine <=> Undecaprenyl-diphospho-N-acetylmuramoyl--N-acetylglucosamine-L-ala-D-glu-meso-2-6-diaminopimeloyl-D-ala-D-ala + UDP in the cytosol. Udp-N-Acetyl-D-Glucosamine:Undecaprenyl-Diphospho-N-Acetylmuramoyl-L-Alanyl-Gamma-D-Glutamyl-Meso-2,6-Diaminopimeloyl-D-Alanyl-D-Alanine 4-Beta-N-Acetylglucosaminlytransferase (EC 2.4.1.227), encoded by dho:Dia5BBH33_09790.
- MurAc(oyl-L-Ala-D-gamma-Glu-L-Lys-D-Ala-D-Ala)-diphospho- undecaprenol + UDP-N-acetylglucosamine <=> Undecaprenyl-diphospho-N-acetylmuramoyl-(N-acetylglucosamine)-L-alanyl-gamma-D-glutamyl-L-lysyl-D-alanyl-D-alanine + UDP in the cytosol. Udp-N-Acetyl-D-Glucosamine:N-Acetyl-Alpha-D-Muramyl(Oyl-L-Ala-Gamma-D-Glu-L-Lys-D-Ala-D-Ala)-Diphosphoundecaprenol 4-Beta-N-Acetylglucosaminlytransferase (EC 2.4.1.227), encoded by dho:Dia5BBH33_09790.
- UDP-N-acetylmuramoyl-L-alanyl-D-glutamyl-L-lysine + ATP + Ala-Ala <=> UDP-N-acetylmuramoyl-L-alanyl-D-glutamyl-L-lysyl-D-alanyl-D-alanine + ADP + Phosphate + H+ in the cytosol. Udp-N-Acetylmuramoyl-L-Alanyl-D-Glutamyl-L-Lysine:Alanyl-D-Alanine Ligase (Adp-Forming) (EC 6.3.2.10), encoded by dho:Dia5BBH33_09820 or halk:CUU95_12670 or hmo:HM1_1592 or slac:SKTS_14590.
- ATP + L-Lysine + UDP-N-acetylmuramoyl-L-alanyl-D-glutamate => UDP-N-acetylmuramoyl-L-alanyl-gamma-D-glutamyl-L-lysine + ADP + Phosphate + H+ in the cytosol. UDP-N-acetylmuramoyl-L-alanyl-D-glutamate:L-lysine ligase (EC 6.3.2.7), no gene assigned.
- UDP-N-acetylmuramoyl-L-alanyl-gamma-D-glutamyl-L-lysine + ATP + Ala-Ala => UDPMurAc(oyl-L-Ala-D-gamma-Glu-L-Lys-D-Ala-D-Ala) + ADP + Phosphate + H+ in the cytosol. UDP-N-acetylmuramoyl-L-alanyl-D-glutamyl-L-lysine:alanyl-D-alanine (EC 6.3.2.10), no gene assigned.

Genes: dho:Dia5BBH33_09790, dho:Dia5BBH33_09810, pbk:Back11_54670, dho:Dia5BBH33_10130, cpr:CPR_1102, cpe:CPE1026, dho:Dia5BBH33_09820, halk:CUU95_12670, hmo:HM1_1592, slac:SKTS_14590